EMBL GEMs Jiangella gansuensis DSM 44835: TCA cycle
Organism: Jiangella gansuensis DSM 44835
4 reactions and 5 genes.
The model file names no subsystems; reactions are grouped by the subsystem or pathway that their identifiers have in BiGG, VMH, KEGG or MetaCyc, so a group may be only a fragment of its pathway.

reaction | equation | compartment | EC | gene rule | PMID
OOR3r: 2-oxoglutarate synthase (rev) | 2-Oxoglutarate + CoA + H+ + Oxidized ferredoxin -> CO2 + Succinyl-CoA + Reduced ferredoxin | cytosol | 1.2.7.3 | - | -
PC: Pyruvate carboxylase | ATP + Bicarbonate + Pyruvate -> ADP + H+ + Oxaloacetate + Phosphate | cytosol | 6.4.1.1 | WP_084469647.1 or WP_084470230.1 | -
PDHcr: Pyruvate dehydrogenase (dihydrolipoamide dehydrogenase) reversible | NAD+ + Dihydrolipoamide -> H+ + NADH + Lipoamide | cytosol | 1.8.1.4 | WP_026875307.1 or (WP_026874678.1 and WP_026877353.1) | -
AKGDa: Oxoglutarate dehydrogenase (lipoamide) | 2-Oxoglutarate + H+ + Lipoamide <-> CO2 + S Succinyldihydrolipoamide | cytosol | 1.2.4.2 | - | -

Genes: WP_084469647.1, WP_084470230.1, WP_026875307.1, WP_026874678.1, WP_026877353.1